One subsystem of Haecon_GEMv04 (haecon-GEM), a genome-scale metabolic model of Haemonchus contortus: 5 reactions and 13 genes.

1. 2-Hydroxyglutarate:(acceptor) 2-oxidoreductase, EC 1.1.99.2
   AKG + FADH2 → 2-hydroxyglutarate + FAD  (cytosol)
   Genes: V3C99_013887

2. butanoyl-CoA:electron-transfer flavoprotein 2,3-oxidoreductase, EC 1.3.99.3
   butyryl-CoA + FAD → crotonyl-CoA + FADH2  (mitochondria)
   Genes: V3C99_011767 or V3C99_014903 or V3C99_014905 or V3C99_014992
   Evidence: PMID 13295225, 3597357

3. (R)-3-Hydroxybutanoate:NAD+ oxidoreductase, EC 1.1.1.30
   (R)-3-hydroxybutanoate + NAD+ ⇌ acetoacetate + H+ + NADH  (mitochondria)
   Genes: V3C99_003719 or V3C99_003720 or V3C99_007365 or V3C99_007366 or V3C99_007367
   Evidence: PMID 1639787, 3355176, 3705199, 475768, 719045, 7686368, 8608144, 8679568

4. acetyl-CoA:acetoacetyl-CoA C-acetyltransferase (thioester-hydrolysing, carboxymethyl-forming), EC 2.3.3.10
   acetoacetyl-CoA + acetyl-CoA + H2O → CoA + H+ + HMG-CoA  (peroxisome)
   Genes: V3C99_015195
   Evidence: PMID 11087424, 11108725, 1358203, 7893153

5. 2-hydroxybutyrate:NAD+ oxidoreductase, EC 1.1.1.27
   2-hydroxybutyrate + NAD+ ⇌ 2-oxobutyrate + H+ + NADH  (cytosol)
   Genes: V3C99_013569 or V3C99_013570

Genes: V3C99_013887, V3C99_011767, V3C99_014903, V3C99_014905, V3C99_014992, V3C99_003719, V3C99_003720, V3C99_007365, V3C99_007366, V3C99_007367, V3C99_015195, V3C99_013569, V3C99_013570

Subsystem: Butanoate metabolism